# Cortisol synthesis and secretion - Echinops telfairi (small Madagascar hedgehog)
KEGG pathway etf04927
Organism: Echinops telfairi (small Madagascar hedgehog) (Eukaryotes > Animals > Mammals > other Eutheria)
The steps and any description are KEGG's general ones. This genome's genes are matched to them by orthology.
Class: Organismal Systems > Endocrine system

## Interactions and regulation (reference wiring, genes placed by orthology)
- MC2R binds MRAP.
- AGT activates AGTR1.
- AGTR1 activates GNA11/101637893 [GNAQ].
- GNA11/101637893 [GNAQ] activates PLCB1 group (PLCB1, PLCB3, PLCB4, 101650582 [PLCB]).
- GNA11/101637893 [GNAQ] indirectly inhibits KCNK2.
- PLCB1 group activates D-myo-Inositol 1,4,5-trisphosphate.
- D-myo-Inositol 1,4,5-trisphosphate activates ITPR1/ITPR2/ITPR3.
- KCNK2 indirectly activates CACNA1G/CACNA1H/CACNA1I.
- MC2R activates 101650626 [GNAS]/101654894 [GNAS].
- 101650626 [GNAS]/101654894 [GNAS] activates ADCY1 group (ADCY1, ADCY2, ADCY3, ADCY4, ADCY5, ADCY6, ADCY7, ADCY8, ADCY9).
- ADCY1 group activates 3',5'-Cyclic AMP.
- 3',5'-Cyclic AMP activates PRKACA/PRKACB.
- PRKACA/PRKACB inhibits KCNK2.
- PRKACA/PRKACB activates NR5A1, NR4A1, SP1, PBX1 and CREB1 group (CREB1, ATF2, ATF4, CREB3L1, CREB3, CREB3L2, CREB3L4, CREB3L3, CREB5, ATF6B).
- NR5A1 induces expression of 101664498 [CYP11B1], 101641397 [CYP17A], STAR and NCEH1.
- CREB1 group induces expression of STAR, 101664498 [CYP11B1], 101641397 [CYP17A] and NCEH1.
- PBX1 induces expression of 101664498 [CYP11B1], 101641397 [CYP17A], STAR and NCEH1.
- SP1 induces expression of 101664498 [CYP11B1], 101641397 [CYP17A], STAR and NCEH1.
- NR4A1 induces expression of 101664498 [CYP11B1], 101641397 [CYP17A], STAR and NCEH1.
- NR0B1 inhibits NR5A1.
- Calcium cation inhibits KCNK2.

## Genes
- HSD3B1 (101663671): 3 beta-hydroxysteroid dehydrogenase/Delta 5-->4-isomerase type 1 [K00070; EC 1.1.1.145, 5.3.3.1]
- 101664498: cytochrome P450 11B2, mitochondrial [K00497; EC 1.14.15.4]
- 101660280: cholesterol side-chain cleavage enzyme, mitochondrial [K00498; EC 1.14.15.6]
- 101641397: steroid 17-alpha-hydroxylase/17,20 lyase [K00512; EC 1.14.14.19, 1.14.14.32]
- 101645438: steroid 21-hydroxylase [K00513; EC 1.14.14.16]
- AGTR1 (101646805): type-1 angiotensin II receptor [K04166]
- MC2R (101646149): melanocortin 2 receptor [K04200]
- PRKACA (101645802): cAMP-dependent protein kinase catalytic subunit alpha isoform X2 [K04345; EC 2.7.11.11]
- PRKACB (101649991): cAMP-dependent protein kinase catalytic subunit beta isoform X1 [K04345; EC 2.7.11.11]
- ATF4 (101650311): cyclic AMP-dependent transcription factor ATF-4 [K04374]
- ATF2 (101656771): cyclic AMP-dependent transcription factor ATF-2 isoform X1 [K04450]
- NR4A1 (101659859): nuclear receptor subfamily 4 group A member 1 isoform X2 [K04465]
- 101650626: neuroendocrine secretory protein 55 [K04632]
- 101654894: guanine nucleotide-binding protein G(s) subunit alpha [K04632]
- 101637893: guanine nucleotide-binding protein G(q) subunit alpha [K04634]
- GNA11 (101648105): guanine nucleotide-binding protein subunit alpha-11 [K04635]
- SP1 (101656971): transcription factor Sp1 [K04684]
- CACNA1C (101656925): voltage-dependent L-type calcium channel subunit alpha-1C [K04850]
- CACNA1D (101651425): voltage-dependent L-type calcium channel subunit alpha-1D isoform X1 [K04851]
- CACNA1F (101662493): voltage-dependent L-type calcium channel subunit alpha-1F [K04853]
- CACNA1G (101659216): voltage-dependent T-type calcium channel subunit alpha-1G isoform X1 [K04854]
- CACNA1H (101653041): voltage-dependent T-type calcium channel subunit alpha-1H [K04855]
- CACNA1I (101650625): voltage-dependent T-type calcium channel subunit alpha-1I isoform X2 [K04856]
- CACNA1S (101658956): voltage-dependent L-type calcium channel subunit alpha-1S [K04857]
- KCNA4 (101644053): potassium voltage-gated channel Shaker-related subfamily A member 4 [K04877]
- KCNK2 (101664200): potassium channel subfamily K member 2 [K04913]
- KCNK3 (101651508): potassium channel subfamily K member 3 [K04914]
- ITPR1 (101654141): inositol 1,4,5-trisphosphate receptor type 1 [K04958]
- ITPR2 (101638553): inositol 1,4,5-trisphosphate receptor type 2 [K04959]
- ITPR3 (101657031): inositol 1,4,5-trisphosphate receptor type 3 [K04960]
- PLCB1 (101647679): 1-phosphatidylinositol 4,5-bisphosphate phosphodiesterase beta-1 [K05858; EC 3.1.4.11]
- 101650582: 1-phosphatidylinositol 4,5-bisphosphate phosphodiesterase beta-2 [K05858; EC 3.1.4.11]
- PLCB3 (101651304): 1-phosphatidylinositol 4,5-bisphosphate phosphodiesterase beta-3 isoform X1 [K05858; EC 3.1.4.11]
- PLCB4 (101656854): 1-phosphatidylinositol 4,5-bisphosphate phosphodiesterase beta-4 isoform X3 [K05858; EC 3.1.4.11]
- CREB1 (101646557): cyclic AMP-responsive element-binding protein 1 isoform X1 [K05870]
- ADCY1 (101661014): adenylate cyclase type 1 [K08041; EC 4.6.1.1]
- ADCY2 (101645045): adenylate cyclase type 2 [K08042; EC 4.6.1.1]
- ADCY3 (101646509): adenylate cyclase type 3 [K08043; EC 4.6.1.1]
- ADCY4 (101644952): adenylate cyclase type 4 isoform X1 [K08044; EC 4.6.1.1]
- ADCY5 (101646822): adenylate cyclase type 5 [K08045; EC 4.6.1.1]
- ADCY6 (101650470): adenylate cyclase type 6 isoform X1 [K08046; EC 4.6.1.1]
- ADCY7 (101640587): LOW QUALITY PROTEIN: adenylate cyclase type 7 [K08047; EC 4.6.1.1]
- ADCY8 (101652236): adenylate cyclase type 8 isoform X1 [K08048; EC 4.6.1.1]
- ADCY9 (101662031): adenylate cyclase type 9 [K08049; EC 4.6.1.1]
- NR5A1 (101658759): steroidogenic factor 1 [K08560]
- NR0B1 (101646307): nuclear receptor subfamily 0 group B member 1 [K08562]
- CREB5 (101648034): cyclic AMP-responsive element-binding protein 5 isoform X2 [K09047]
- CREB3L1 (101639977): cyclic AMP-responsive element-binding protein 3-like protein 1 [K09048]
- CREB3 (101648900): cyclic AMP-responsive element-binding protein 3 isoform X1 [K09048]
- CREB3L2 (101653565): cyclic AMP-responsive element-binding protein 3-like protein 2 [K09048]
- CREB3L4 (101654039): cyclic AMP-responsive element-binding protein 3-like protein 4 isoform X3 [K09048]
- CREB3L3 (101654666): cyclic AMP-responsive element-binding protein 3-like protein 3 isoform X2 [K09048]
- ATF6B (101662802): cyclic AMP-dependent transcription factor ATF-6 beta isoform X2 [K09049]
- PBX1 (101661942): pre-B-cell leukemia transcription factor 1 isoform X1 [K09355]
- AGT (101653271): angiotensinogen [K09821]
- LDLR (101646129): low-density lipoprotein receptor [K12473]
- SCARB1 (101651490): scavenger receptor class B member 1 isoform X1 [K13885]
- NCEH1 (101645303): neutral cholesterol ester hydrolase 1 isoform X1 [K14349; EC 3.1.1.-]
- ORAI1 (101641227): calcium release-activated calcium channel protein 1 [K16056]
- STAR (101647780): steroidogenic acute regulatory protein, mitochondrial [K16931]
- PDE8A (101650051): high affinity cAMP-specific and IBMX-insensitive 3',5'-cyclic phosphodiesterase 8A isoform X2 [K18437; EC 3.1.4.53]
- PDE8B (101650649): high affinity cAMP-specific and IBMX-insensitive 3',5'-cyclic phosphodiesterase 8B [K18437; EC 3.1.4.53]
- MRAP (101664473): melanocortin-2 receptor accessory protein [K22398]
